Organism: Arabidopsis thaliana
Source: MapMan bin assignment (PLAZA 5.0)

Coat protein II (COPII) coatomer machinery (22):
AT3G01340, AT1G18830, AT4G14160, CEF, AT3G62560, AT5G50550, AT5G43670, AT1G05520, AT2G21630, AT3G63460, AT4G32640, AT2G30050, SARA1A, AT3G23660, SAR1B, STL2P, AT5G50650, AT5G47480, ERMO2, AT5G47490, AT1G02620, SAR2

Protein cargo receptor activities (16):
- AT1G09580 (emp24/gp25L/p24 family/GOLD family protein)
- AT1G12340 (Cornichon family protein)
- AT1G12390 (Cornichon family protein)
- AT1G14010 (emp24/gp25L/p24 family/GOLD family protein)
- AT1G26690 (emp24/gp25L/p24 family/GOLD family protein)
- AT1G57620 (emp24/gp25L/p24 family/GOLD family protein)
- AT1G69460 (emp24/gp25L/p24 family/GOLD family protein)
- AT2G03040 (emp24/gp25L/p24 family/GOLD family protein)
- AT2G03290 (emp24/gp25L/p24 family/GOLD family protein)
- AT3G10780 (emp24/gp25L/p24 family/GOLD family protein)
- AT3G12180 (Cornichon family protein)
- AT3G22845 (emp24/gp25L/p24 family/GOLD family protein)
- AT3G29070 (emp24/gp25L/p24 family/GOLD family protein)
- AT4G12090 (Cornichon family protein)
- p24beta2 (emp24/gp25L/p24 family/GOLD family protein)
- p24delta5 (emp24/gp25L/p24 family/GOLD family protein)

Tethering (6):
- AT1G51160 (SNARE-like superfamily protein)
- AT5G58030 (Transport protein particle (TRAPP) component)
- AT3G05000 (Transport protein particle (TRAPP) component)
- AT1G80500 (SNARE-like superfamily protein)
- AT5G54750 (Transport protein particle (TRAPP) component)
- AT5G02280 (SNARE-like superfamily protein)

MapMan bin: Vesicle trafficking > ER export trafficking
Identifier: 22.1
Parent bin: Vesicle trafficking
Child terms with annotated genes: Vesicle trafficking > ER export trafficking > Coat protein II (COPII) coatomer machinery (22); Vesicle trafficking > ER export trafficking > protein cargo receptor activities (16); Vesicle trafficking > ER export trafficking > vesicle tethering (6)
